AGORA2 Enterococcus faecalis ERR2221315: Ubiquinone and other terpenoid-quinone biosynthesis
Organism: Enterococcus faecalis ERR2221315
24 reactions and 6 genes.

- chorismate → 4-hydroxybenzoate + Pyruvate in the cytosol. Chorismate pyruvate lyase (EC 4.1.3.40), no gene assigned.
- 4-hydroxybenzoate + all-trans-Octaprenyl diphosphate → 3-Octaprenyl-4-hydroxybenzoate + Diphosphate in the cytosol. Hydroxybenzoate octaprenyltransferase (EC 2.5.1.39), no gene assigned.
- 3-Octaprenyl-4-hydroxybenzoate + H+ → 2-Octaprenylphenol + CO2 in the cytosol. Octaprenyl-hydroxybenzoate decarboxylase (EC 4.1.1.-), no gene assigned.
- 2-Octaprenylphenol + 2 ATP + 3 H2O + NAD+ → 2-Octaprenyl-6-hydroxyphenol + 2 ADP + 3 H+ + NADH + 2 phosphate in the cytosol. 2-Octaprenylphenol hydroxylase (anaerobic), no gene assigned.
- 2-Octaprenyl-6-hydroxyphenol + S-Adenosyl-L-methionine → 2-Octaprenyl-6-methoxyphenol + S-Adenosyl-L-homocysteine + H+ in the cytosol. 2-octaprenyl-6-hydroxyphenol methylase (EC 2.1.1.222, 2.1.1.64), no gene assigned.
- 2-Octaprenyl-6-methoxyphenol + 2 ATP + 3 H2O + NAD+ → 2-Octaprenyl-6-methoxy-1,4-benzoquinol + 2 ADP + 3 H+ + NADH + 2 phosphate in the cytosol. 2-octaprenyl-6-methoxyphenol hydroxylase (anaerobic) (EC 1.14.13.-), no gene assigned.
- 2-Octaprenyl-6-methoxy-1,4-benzoquinol + S-Adenosyl-L-methionine → 2-Octaprenyl-3-methyl-6-methoxy- 1,4-benzoquinol + S-Adenosyl-L-homocysteine + H+ in the cytosol. 2-Octaprenyl-6-methoxy-benzoquinol methylase (EC 2.1.1.201), no gene assigned.
- 2-Octaprenyl-3-methyl-6-methoxy- 1,4-benzoquinol + 2 ATP + 3 H2O + NAD+ → 2-Octaprenyl-3-methyl-5-hydroxy-6-methoxy-1,4-benzoquinol + 2 ADP + 3 H+ + NADH + 2 phosphate in the cytosol. 2-Octaprenyl-3-methyl-6-methoxy-1,4-benzoquinol hydroxylase (anaerobic) (EC 1.14.13.-), no gene assigned.
- 2-Octaprenyl-3-methyl-5-hydroxy-6-methoxy-1,4-benzoquinol + S-Adenosyl-L-methionine → S-Adenosyl-L-homocysteine + H+ + Ubiquinol-8 in the cytosol. 3-Dimethylubiquinonol 3-methyltransferase (EC 2.1.1.64), no gene assigned.
- S-Adenosyl-L-homocysteine + Menaquinol 7 + NADP+ → 2-Demethylmenaquinone 7 + S-Adenosyl-L-methionine + NADPH in the cytosol. S-adenosylmethione,2-demthylmenaquinone methyltransferase (menaquinone 7), no gene assigned.
- 2-Demethylmenaquinone 7 + CO2 + NADH + Diphosphate → 1,4-Dihydroxy-2-naphthoate + all-trans-Heptaprenyl diphosphate + NAD+ in the cytosol. 1,4-dihydroxy-2-naphthoate polyprenyltransferase (EC 2.5.1.74), no gene assigned.
- 1,4-Dihydroxy-2-naphthoate + all-trans-Octaprenyl diphosphate → 2-Demethylmenaquinone 8 + CO2 + H+ + Diphosphate in the cytosol. 1,4-dihydroxy-2-naphthoate octaprenyltransferase, no gene assigned.
- 2-Demethylmenaquinone 8 + S-Adenosyl-L-methionine ⇌ S-Adenosyl-L-homocysteine + H+ + Menaquinone 8 in the cytosol. S-adenosylmethione:2-demthylmenaquinone methyltransferase (menaquinone 8), no gene assigned.
- 1,4-Dihydroxy-2-naphthoate + H+ + all-trans-Octaprenyl diphosphate → 2-Demethylmenaquinol 8 + CO2 + Diphosphate in the cytosol. 1,4-dihydroxy-2-naphthoate octaprenyltransferase (EC 2.5.1.74), no gene assigned.
- 2-Demethylmenaquinol 8 + S-Adenosyl-L-methionine → S-Adenosyl-L-homocysteine + H+ + Menaquinol 8 in the cytosol. S-adenosylmethione:2-demthylmenaquinole methyltransferase (menaquinone 8) (EC 2.1.1.163), no gene assigned.
- 2-Oxoglutarate + H+ + Isochorismate ⇌ 2-Succinyl-6-hydroxy-2,4-cyclohexadiene-1-carboxylate + CO2 + Pyruvate in the cytosol. 2 succinyl 6 hydroxy 2 4 cyclohexadiene 1 carboxylate synthase (EC 4.2.99.20, 2.2.1.9), no gene assigned.
- 2-Succinyl-6-hydroxy-2,4-cyclohexadiene-1-carboxylate → H2O + o-Succinylbenzoate in the cytosol. O-succinylbenzoate-CoA synthase (EC 4.2.1.-), encoded by ERR2221315.contigs.RAST.CDS.2207.
- ATP + CoA + o-Succinylbenzoate → AMP + Diphosphate + O-Succinylbenzoyl-CoA in the cytosol. o-succinylbenzoate-CoA ligase (EC 6.2.1.26), encoded by ERR2221315.contigs.RAST.CDS.2203.
- H+ + O-Succinylbenzoyl-CoA → 1,4-Dihydroxy-2-naphthoyl-CoA + H2O in the cytosol. 1,4-dihydroxy-2-naphthoyl-CoA synthase, encoded by ERR2221315.contigs.RAST.CDS.2202.
- 1,4-Dihydroxy-2-naphthoyl-CoA + H2O → CoA + 1,4-Dihydroxy-2-naphthoate + H+ in the cytosol. 1,4-dihydroxy-2-naphthoyl-CoA hydrolase, no gene assigned.
- O-Succinylbenzoyl-CoA → CoA + 1,4-Dihydroxy-2-naphthoate in the cytosol. naphthoate synthase (EC 4.1.3.36), encoded by ERR2221315.contigs.RAST.CDS.2202.
- chorismate ⇌ Isochorismate in the cytosol. isochorismate synthase (EC 5.4.99.6), encoded by ERR2221315.contigs.RAST.CDS.2204 or ERR2221315.contigs.RAST.CDS.2204.
- 2-Oxoglutarate + H+ + Isochorismate → 2-Succinyl-5-enolpyruvyl-6-hydroxy-3-cyclohexene-1-carboxylate + CO2 in the cytosol. 2-succinyl-5-enolpyruvyl-6-hydroxy-3-cyclohexene-1-carboxylic-acid synthase (EC 2.2.1.9), encoded by ERR2221315.contigs.RAST.CDS.2205.
- 2-Succinyl-5-enolpyruvyl-6-hydroxy-3-cyclohexene-1-carboxylate → 2-Succinyl-6-hydroxy-2,4-cyclohexadiene-1-carboxylate + Pyruvate in the cytosol. 2-succinyl-6-hydroxy-2,4-cyclohexadiene-1-carboxylate synthase (EC 4.2.99.20), encoded by ERR2221315.contigs.RAST.CDS.2206.

Genes: ERR2221315.contigs.RAST.CDS.2202, ERR2221315.contigs.RAST.CDS.2204, ERR2221315.contigs.RAST.CDS.2205, ERR2221315.contigs.RAST.CDS.2206, ERR2221315.contigs.RAST.CDS.2203, ERR2221315.contigs.RAST.CDS.2207